Oxidoreductases: acting on the CH-OH group of donors (EC 1.1) in the metabolic network rhea_ARATH of Arabidopsis thaliana (Mouse-ear cress)

- (R)-glycerate + NAD(+) <=> NADH + H(+) + 3-hydroxypyruvate [generic compartment 1]. Genes: AT1G79870 or HPR. EC 1.1.1.81, 1.1.1.29
- glyoxylate reductase (NADP(+)): NADP(+) + glycolate <=> NADPH + H(+) + glyoxylate [generic compartment 1]. Genes: GLYR1 or GLYR2 or AT1G79870 or HPR3. EC 1.1.1.79
- hydroxypyruvate reductase: (R)-glycerate + NADP(+) <=> NADPH + H(+) + 3-hydroxypyruvate [generic compartment 1]. Genes: AT1G79870 or HPR3. EC 1.1.1.81, 1.1.1.79
- (S)-2-hydroxy-acid oxidase: glycolate + O2 <=> glyoxylate + H2O2 [generic compartment 1]. Genes: GOX1 or GOX2 or GOX3. EC 1.1.3.15
- phosphogluconate dehydrogenase (NADP(+)-dependent, decarboxylating): NADP(+) + 6-phospho-D-gluconate <=> NADPH + CO2 + D-ribulose 5-phosphate [generic compartment 1]. Genes: AT1G64190 or AT3G02360 or AT5G41670. EC 1.1.1.44
- histidinol dehydrogenase: L-histidine + 2 NADH + 3 H(+) <=> L-histidinol + 2 NAD(+) + H2O [generic compartment 1]. Genes: HDH. EC 1.1.1.23
- homoserine dehydrogenase: NADP(+) + L-homoserine <=> NADPH + H(+) + L-aspartate 4-semialdehyde [generic compartment 1]. Genes: AK-HSDH I or AK-HSDH II. EC 1.1.1.3
- homoserine dehydrogenase: NADH + H(+) + L-aspartate 4-semialdehyde <=> NAD(+) + L-homoserine [generic compartment 1]. Genes: AK-HSDH I or AK-HSDH II. EC 1.1.1.3
- malate dehydrogenase (oxaloacetate-decarboxylating) (NADP(+)): CO2 + pyruvate <=> H(+) + oxaloacetate [generic compartment 1]. Genes: NADP-ME1 or NADP-ME2 or NADP-ME3 or NADP-ME4 or AT3G02770 or AT5G16450 or AT5G56260. EC 1.1.1.40, 4.1.1.112, 4.1.3.17
- phosphoglycerate dehydrogenase: NADH + H(+) + 3-phosphooxypyruvate <=> NAD(+) + (2R)-3-phosphoglycerate [generic compartment 1]. Genes: EDA9 or PGDH or AT3G19480. EC 1.1.1.95
- pyridoxine 4-dehydrogenase: NADP(+) + pyridoxine <=> NADPH + H(+) + pyridoxal [generic compartment 1]. Genes: PLR1. EC 1.1.1.65
- shikimate dehydrogenase (NADP(+)): NADP(+) + shikimate <=> NADPH + H(+) + 3-dehydroshikimate [generic compartment 1]. Genes: MEE32. EC 1.1.1.25
- cinnamyl-alcohol dehydrogenase: NADP(+) + (E)-coniferol <=> NADPH + H(+) + (E)-coniferaldehyde [generic compartment 1]. Genes: ATCAD4 or CAD1 or CAD2 or CAD3 or CAD5 or CAD6. EC 1.1.1.195
- flavanone 4-reductase: NADP(+) + (2S)-flavan-4-ol <=> NADPH + H(+) + (2S)-flavanone [generic compartment 1]. Genes: DFR. EC 1.1.1.234
- alcohol dehydrogenase: NADP(+) + S-(hydroxymethyl)glutathione <=> NADPH + H(+) + S-formylglutathione [generic compartment 1]. Genes: HOT5. EC 1.1.1.1, 1.1.1.284
- 3-isopropylmalate dehydrogenase: NADH + CO2 + 4-methyl-2-oxopentanoate <=> NAD(+) + (2R,3S)-3-isopropylmalate [generic compartment 1]. Genes: IMD2 or IMD1 or IMD3. EC 1.1.1.85
- isocitrate dehydrogenase (NAD(+)): NADH + 2-oxoglutarate + CO2 <=> NAD(+) + D-threo-isocitrate [generic compartment 1]. Genes: IDH-V or IDH-VI. EC 1.1.1.41
- plant 3beta-hydroxysteroid-4alpha-carboxylate 3-dehydrogenase (decarboxylating): 4alpha-carboxy-4beta,14alpha-dimethyl-9beta,19-cyclo-5alpha-ergost-24(24(1))-en-3beta-ol + NAD(+) <=> NADH + CO2 + cycloeucalenone [generic compartment 1]. Genes: 3BETAHSD/D1 or 3BETAHSD/D2. EC 1.1.1.418
- S-(hydroxymethyl)glutathione dehydrogenase: S-nitrosoglutathione + NADH + H(+) <=> NAD(+) + S-(hydroxysulfenamide)glutathione [generic compartment 1]. Genes: HOT5. EC 1.1.1.284
- (S)-2-hydroxy-acid oxidase: 2-hydroxyhexanoate + O2 <=> 2-oxohexanoate + H2O2 [generic compartment 1]. Genes: HAOX1 or HAOX2. EC 1.1.3.15
- cinnamyl-alcohol dehydrogenase: NADP(+) + (E)-caffeyl alcohol <=> NADPH + H(+) + (E)-caffeyl aldehyde [generic compartment 1]. Genes: ATCAD4 or CAD1 or CAD2 or CAD3 or CAD5 or CAD6. EC 1.1.1.195
- succinic semialdehyde reductase: NADP(+) + 4-hydroxybutanoate <=> NADPH + succinate semialdehyde + H(+) [generic compartment 1]. Genes: GLYR1 or GLYR2. EC 1.1.1.n11
- 3-hydroxyisobutyrate dehydrogenase: NADH + H(+) + 2-methyl-3-oxopropanoate <=> 3-hydroxy-2-methylpropanoate + NAD(+) [generic compartment 1]. Genes: AT4G29120 or AT1G71170 or AT1G71180 or AT4G20930. EC 1.1.1.31
- hydroxymethylglutaryl-CoA reductase (NADPH): (3S)-3-hydroxy-3-methylglutaryl-CoA + 2 NADPH + 2 H(+) <=> CoA + (R)-mevalonate + 2 NADP(+) [generic compartment 1]. Genes: HMG1 or HMG2. EC 1.1.1.34
- 11beta-hydroxysteroid dehydrogenase: NADP(+) + cortisol <=> NADPH + H(+) + cortisone [generic compartment 1]. Genes: HSD1. EC 1.1.1.146
- ketol-acid reductoisomerase (NADP(+)): (2R,3R)-2,3-dihydroxy-3-methylpentanoate + NADP(+) <=> NADPH + H(+) + (S)-2-ethyl-2-hydroxy-3-oxobutanoate [generic compartment 1]. Genes: AT3G58610. EC 1.1.1.86
- (S)-2-hydroxy-acid oxidase: (S)-lactate + O2 <=> pyruvate + H2O2 [generic compartment 1]. Genes: GOX2 or HAOX1. EC 1.1.3.15
- dTDP-4-dehydrorhamnose reductase: dTDP-4-dehydro-beta-L-rhamnose + NADPH + H(+) <=> dTDP-beta-L-rhamnose + NADP(+) [generic compartment 1]. Genes: NRS/ER. EC 1.1.1.133
- S-(hydroxymethyl)glutathione dehydrogenase: NADH + H(+) + S-formylglutathione <=> NAD(+) + S-(hydroxymethyl)glutathione [generic compartment 1]. Genes: HOT5. EC 1.1.1.284, 1.1.1.1
- 11beta-hydroxysteroid dehydrogenase: NADP(+) + corticosterone <=> NADPH + H(+) + 11-dehydrocorticosterone [generic compartment 1]. Genes: HSD1. EC 1.1.1.146
- xanthoxin dehydrogenase: NADH + 2-cis-(+)-abscisic aldehyde + H(+) <=> NAD(+) + 2-cis,4-trans-xanthoxin [generic compartment 1]. Genes: ABA2. EC 1.1.1.288
- 1-deoxy-D-xylulose-5-phosphate reductoisomerase: NADP(+) + 2-C-methyl-D-erythritol 4-phosphate <=> NADPH + H(+) + 1-deoxy-D-xylulose 5-phosphate [generic compartment 1]. Genes: DXR. EC 1.1.1.267
- alcohol dehydrogenase: NADH + an aldehyde <=> NAD(+) + a primary alcohol [generic compartment 1]. Genes: ADH1 or AT1G22440 or AT5G42250 or AT1G22430 or AT1G32780 or AT1G64710 or AT4G22110 or AT5G24760 or HOT5. EC 1.1.1.1
- alcohol dehydrogenase: a secondary alcohol + NAD(+) <=> NADH + a ketone [generic compartment 1]. Genes: ADH1 or AT1G22440 or AT5G42250 or AT1G22430 or AT1G32780 or AT1G64710 or AT4G22110 or AT5G24760 or HOT5. EC 1.1.1.1
- D-lactate dehydrogenase (cytochrome): 2 Fe(II)-[cytochrome c] + pyruvate <=> 2 Fe(III)-[cytochrome c] + (R)-lactate [generic compartment 1]. Genes: AT5G06580. EC 1.1.2.4
- (S)-2-hydroxy-acid oxidase: a 2-oxocarboxylate + H2O2 <=> a (2S)-2-hydroxycarboxylate + O2 [generic compartment 1]. Genes: GOX2 or HAOX1 or HAOX2. EC 1.1.3.15
- 3-oxoacyl-[acyl-carrier-protein] reductase: a 3-oxoacyl-[ACP] + NADPH <=> a (3R)-hydroxyacyl-[ACP] + NADP(+) [generic compartment 1]. Genes: AT1G24360. EC 1.1.1.100
- glycerol-3-phosphate dehydrogenase: sn-glycerol 3-phosphate + a quinone <=> a quinol + dihydroxyacetone phosphate [generic compartment 1]. Genes: SDP6. EC 1.1.5.3
- 3-hydroxyacyl-CoA dehydrogenase: NADH + a 3-oxoacyl-CoA <=> NAD(+) + a (3S)-3-hydroxyacyl-CoA [generic compartment 1]. Genes: AIM1 or MFP2. EC 1.1.1.35
- long-chain-alcohol oxidase: a long-chain primary fatty alcohol + O2 <=> a long-chain fatty aldehyde + H2O2 [generic compartment 1]. Genes: AT1G03990 or FAO3 or AT4G19380 or AT4G28570. EC 1.1.3.20
- 3beta-hydroxysteroid-4alpha-carboxylate 3-dehydrogenase (decarboxylating): a 3beta-hydroxysteroid-4alpha-carboxylate + NADP(+) <=> a 3-oxosteroid + NADPH + CO2 [generic compartment 1]. Genes: AT2G43420. EC 1.1.1.170
- very-long-chain 3-oxoacyl-CoA reductase: NADP(+) + a (3R)-3-hydroxyacyl-CoA <=> NADPH + a very-long-chain 3-oxoacyl-CoA [generic compartment 1]. Genes: KCR1. EC 1.1.1.330
- dihydroflavanol 4-reductase: NADP(+) + a (2R,3S,4S)-leucoanthocyanidin <=> NADPH + a (2R,3R)-dihydroflavonol [generic compartment 1]. Genes: DFR. EC 1.1.1.219
- (S)-2-hydroxy-acid oxidase: 2-oxooctanoate + H2O2 <=> 2-hydroxyoctanoate + O2 [generic compartment 1]. Genes: HAOX1 or HAOX2. EC 1.1.3.15
- ketol-acid reductoisomerase (NADP(+)): (2S)-2-acetolactate + NADPH + H(+) <=> NADP(+) + (2R)-2,3-dihydroxy-3-methylbutanoate [generic compartment 1]. Genes: AT3G58610. EC 1.1.1.86
- 3-hydroxyacyl-CoA dehydrogenase: 3-oxohexanoyl-CoA + NADH + H(+) <=> (3S)-hydroxyhexanoyl-CoA + NAD(+) [generic compartment 1]. Genes: AIM1 or MFP2. EC 1.1.1.35
- 3-hydroxyacyl-CoA dehydrogenase: NADH + 3-oxododecanoyl-CoA + H(+) <=> (3S)-3-hydroxydodecanoyl-CoA + NAD(+) [generic compartment 1]. Genes: AIM1 or MFP2. EC 1.1.1.35
- 3-hydroxyacyl-CoA dehydrogenase: 3-oxotetradecanoyl-CoA + NADH + H(+) <=> (3S)-hydroxytetradecanoyl-CoA + NAD(+) [generic compartment 1]. Genes: AIM1 or MFP2. EC 1.1.1.35
- IMP dehydrogenase: IMP + NAD(+) + H2O <=> XMP + NADH + H(+) [generic compartment 1]. Genes: AT1G79470 or AT1G16350. EC 1.1.1.205
- L-2-hydroxyglutarate dehydrogenase: AH2 + 2-oxoglutarate <=> (S)-2-hydroxyglutarate + A [generic compartment 1]. Genes: AT3G56840. EC 1.1.99.2
- 3-hydroxyacyl-CoA dehydrogenase: acetoacetyl-CoA + NADH + H(+) <=> (3S)-3-hydroxybutanoyl-CoA + NAD(+) [generic compartment 1]. Genes: AIM1 or MFP2. EC 1.1.1.35
- D-2-hydroxyglutarate dehydrogenase: AH2 + 2-oxoglutarate <=> (R)-2-hydroxyglutarate + A [generic compartment 1]. Genes: D2HGDH. EC 1.1.99.39
- isocitrate dehydrogenase (NADP(+)): NADP(+) + D-threo-isocitrate <=> 2-oxoglutarate + NADPH + CO2 [generic compartment 1]. Genes: cICDH or AT5G14590 or ICDH. EC 1.1.1.42
- chlorophyll(ide) b reductase: 7(1)-hydroxychlorophyllide a + NAD(+) <=> chlorophyllide b + NADH + H(+) [generic compartment 1]. Genes: NOL or NYC1. EC 1.1.1.294
- chlorophyll(ide) b reductase: 7(1)-hydroxychlorophyllide a + NADP(+) <=> chlorophyllide b + NADPH + H(+) [generic compartment 1]. Genes: NOL or NYC1. EC 1.1.1.294
- malate dehydrogenase (decarboxylating): NADH + CO2 + pyruvate <=> (S)-malate + NAD(+) [generic compartment 1]. Genes: NAD-ME1 or NAD-ME2. EC 1.1.1.39
- (S)-malate dehydrogenase (NAD(+), oxaloacetate-forming): NADH + H(+) + oxaloacetate <=> (S)-malate + NAD(+) [generic compartment 1]. Genes: c-NAD-MDH1 or c-NAD-MDH2 or c-NAD-MDH3 or mMDH1 or mMDH2 or MDH or PMDH1 or PMDH2. EC 1.1.1.37
- malate dehydrogenase (oxaloacetate-decarboxylating) (NADP(+)): (S)-malate + NADP(+) <=> NADPH + CO2 + pyruvate [generic compartment 1]. Genes: NADP-ME1 or NADP-ME2 or NADP-ME3 or NADP-ME4. EC 1.1.1.40
- malate dehydrogenase (NADP(+)): (S)-malate + NADP(+) <=> NADPH + H(+) + oxaloacetate [generic compartment 1]. Genes: AT5G58330. EC 1.1.1.82
- (+)-neomenthol dehydrogenase: (1R,4S)-menthone + NADPH + H(+) <=> (+)-neomenthol + NADP(+) [generic compartment 1]. Genes: SDR1. EC 1.1.1.208
- cinnamyl-alcohol dehydrogenase: (E)-cinnamaldehyde + NADPH + H(+) <=> NADP(+) + (E)-cinnamyl alcohol [generic compartment 1]. Genes: ATCAD4 or CAD1 or CAD2 or CAD3 or CAD5 or CAD6 or ELI3-1 or ELI3-2 or CAD9. EC 1.1.1.195
- 11beta-hydroxysteroid dehydrogenase: an 11beta-hydroxysteroid + NADP(+) <=> NADPH + an 11-oxosteroid [generic compartment 1]. Genes: HSD1 or HSD1. EC 1.1.1.146
- cinnamyl-alcohol dehydrogenase: NADP(+) + (E)-sinapyl alcohol <=> NADPH + H(+) + (E)-sinapaldehyde [generic compartment 1]. Genes: ATCAD4 or CAD1 or CAD2 or CAD3 or CAD5 or CAD6. EC 1.1.1.195
- cinnamyl-alcohol dehydrogenase: NADP(+) + (E)-4-coumaroyl alcohol <=> NADPH + H(+) + (E)-4-coumaraldehyde [generic compartment 1]. Genes: ATCAD4 or CAD1 or CAD2 or CAD3 or CAD5 or CAD6. EC 1.1.1.195
- 3-dehydrosphinganine reductase: sphinganine + NADP(+) <=> NADPH + H(+) + 3-oxosphinganine [generic compartment 1]. Genes: TSC10A or TSC10B. EC 1.1.1.102
- 3-hydroxyacyl-CoA dehydrogenase: 3-oxooctanoyl-CoA + NADH + H(+) <=> (3S)-hydroxyoctanoyl-CoA + NAD(+) [generic compartment 1]. Genes: AIM1 or MFP2. EC 1.1.1.35
- L-galactose 1-dehydrogenase: NADH + L-galactono-1,4-lactone + H(+) <=> L-galactose + NAD(+) [generic compartment 1]. Genes: AT4G33670. EC 1.1.1.316
- D-xylulose reductase: NADH + keto-D-fructose + H(+) <=> D-sorbitol + NAD(+) [generic compartment 1]. Genes: AT5G51970. EC 1.1.1.9
- ribitol 2-dehydrogenase: NADH + D-ribulose + H(+) <=> NAD(+) + ribitol [generic compartment 1]. Genes: AT5G51970. EC 1.1.1.56
- D-xylulose reductase: NADH + D-xylulose + H(+) <=> NAD(+) + xylitol [generic compartment 1]. Genes: AT5G51970. EC 1.1.1.9
- UDP-glucose 6-dehydrogenase: UDP-alpha-D-glucuronate + 2 NADH + 3 H(+) <=> UDP-alpha-D-glucose + 2 NAD(+) + H2O [generic compartment 1]. Genes: UGD1 or UGD2 or UGD3 or UDG4. EC 1.1.1.22
- plant 3beta-hydroxysteroid-4alpha-carboxylate 3-dehydrogenase (decarboxylating): NADH + a 3-oxosteroid + CO2 <=> a 3beta-hydroxysteroid-4alpha-carboxylate + NAD(+) [generic compartment 1]. Genes: 3BETAHSD/D1 or 3BETAHSD/D2 or AT2G43420. EC 1.1.1.418, 1.1.1.170
- NADP(+) + 17beta-estradiol <=> estrone + NADPH + H(+) [generic compartment 1]. Genes: HSD1. EC 1.1.1.62, 1.1.1.51
- GDP-L-fucose synthase: GDP-4-dehydro-alpha-D-rhamnose + NADPH + H(+) <=> GDP-beta-L-fucose + NADP(+) [generic compartment 1]. Genes: GER1 or GER2. EC 1.1.1.271
- glucose-6-phosphate dehydrogenase (NADP(+)): 6-phospho-D-glucono-1,5-lactone + NADPH + H(+) <=> D-glucose 6-phosphate + NADP(+) [generic compartment 1]. Genes: G6PD1 or G6PD2 or G6PD3 or G6PD6 or G6PD5. EC 1.1.1.49
- L-gulonolactone oxidase: L-gulono-1,4-lactone + O2 <=> L-ascorbate + H(+) + H2O2 [generic compartment 1]. Genes: GulLO1 or GulLO2 or GulLO3 or GulLO4 or GulLO5 or GulLO6 or GulLO7. EC 1.1.3.8
- 5-amino-6-(5-phosphoribosylamino)uracil reductase: 5-amino-6-(5-phospho-D-ribitylamino)uracil + NADP(+) <=> 5-amino-6-(5-phospho-D-ribosylamino)uracil + NADPH + H(+) [generic compartment 1]. Genes: PHS1. EC 1.1.1.193
- glycerol-3-phosphate dehydrogenase (NAD(+)): NADH + H(+) + dihydroxyacetone phosphate <=> NAD(+) + sn-glycerol 3-phosphate [generic compartment 1]. Genes: GPDHp or GLY1 or AT3G07690 or GPDHC1. EC 1.1.1.8
- alcohol dehydrogenase: ethanol + NAD(+) <=> NADH + H(+) + acetaldehyde [generic compartment 1]. Genes: ADH1. EC 1.1.1.1
- 2-dehydropantoate 2-reductase: NADP(+) + (R)-pantoate <=> NADPH + H(+) + 2-dehydropantoate [generic compartment 1]. Genes: AT5G34780. EC 1.1.1.169
